Arginine biosynthesis - Bacillus licheniformis ATCC 14580
KEGG pathway bli00220
Organism: Bacillus licheniformis ATCC 14580 (Prokaryotes > Bacteria > Bacilli > Bacillus)
The steps and any description are KEGG's general ones. This genome's genes are matched to them by orthology.
Class: Metabolism > Amino acid metabolism

Ornithine biosynthesis, glutamate => ornithine (module M00028, complete in this genome)
Step 1: L-Glutamate => N-Acetyl-L-glutamate. Acetyl-CoA + L-Glutamate <=> CoA + N-Acetyl-L-glutamate (R00259, EC 2.3.1.1). Catalysed by glutamate N-acetyltransferase / amino-acid N-acetyltransferase: argJ (BL03242).
Step 2: N-Acetyl-L-glutamate => N-Acetyl-L-glutamate 5-phosphate. ATP + N-Acetyl-L-glutamate <=> ADP + N-Acetyl-L-glutamate 5-phosphate (R02649, EC 2.7.2.8). Catalysed by acetylglutamate kinase: argB (BL03243).
Step 3: N-Acetyl-L-glutamate 5-phosphate => N-Acetyl-L-glutamate 5-semialdehyde. N-Acetyl-L-glutamate 5-semialdehyde + Orthophosphate + NADP+ <=> N-Acetyl-L-glutamate 5-phosphate + NADPH + H+ (R03443, EC 1.2.1.38). Catalysed by N-acetyl-gamma-glutamyl-phosphate reductase: argC (BL03241).
Step 4: N-Acetyl-L-glutamate 5-semialdehyde => N-Acetylornithine. N-Acetylornithine + 2-Oxoglutarate <=> N-Acetyl-L-glutamate 5-semialdehyde + L-Glutamate (R02283, EC 2.6.1.11). Catalysed by acetylornithine/N-succinyldiaminopimelate aminotransferase: argD (BL03244).
Step 5: N-Acetylornithine => L-Ornithine. N-Acetylornithine + H2O <=> Acetate + L-Ornithine (R00669, EC 3.5.1.16). Catalysed by acetylornithine deacetylase: yodQ (BL01428). Alternatively: N-Acetylornithine + L-Glutamate <=> L-Ornithine + N-Acetyl-L-glutamate (R02282, EC 2.3.1.35). Catalysed by glutamate N-acetyltransferase / amino-acid N-acetyltransferase: argJ.

Arginine biosynthesis, ornithine => arginine (module M00844, complete in this genome)
Step 1: Carbamoyl phosphate + L-Ornithine => L-Citrulline. Carbamoyl phosphate + L-Ornithine <=> Orthophosphate + L-Citrulline (R01398, EC 2.1.3.3). Catalysed by ornithine carbamoyltransferase: argF (BL03247), arcB (BL01914).
Step 2: L-Citrulline + L-Aspartate => N-(L-Arginino)succinate. ATP + L-Citrulline + L-Aspartate <=> AMP + Diphosphate + N-(L-Arginino)succinate (R01954, EC 6.3.4.5). Catalysed by argininosuccinate synthase: argG (BL00417).
Step 3: N-(L-Arginino)succinate => L-Arginine + Fumarate. N-(L-Arginino)succinate <=> Fumarate + L-Arginine (R01086, EC 4.3.2.1). Catalysed by argininosuccinate lyase: argH (BL00416).

Ornithine-ammonia cycle (module M00978, partly present)
Step 1: Ammonia => L-Glutamine. ATP + L-Glutamate + Ammonia <=> ADP + Orthophosphate + L-Glutamine (R00253, EC 6.3.1.2). Catalysed by glutamine synthetase: glnA (BL03233).
Step 2: L-Glutamine => Carbamoyl phosphate. 2 ATP + L-Glutamine + HCO3- + H2O <=> 2 ADP + Orthophosphate + L-Glutamate + Carbamoyl phosphate (R00575, EC 6.3.5.5). Catalysed by carbamoyl-phosphate synthase large subunit: pyrAB (BL02276), carB (BL03246); carbamoyl-phosphate synthase small subunit: pyrAA (BL02275), carA (BL03245).
Step 3: Carbamoyl phosphate => L-Citrulline. Reaction R01398 (argF, arcB), as in step 1 of module M00844.
Step 4: L-Citrulline => N-(L-Arginino)succinate. Reaction R01954 (argG), as in step 2 of module M00844.
Step 5: N-(L-Arginino)succinate => L-Arginine. Reaction R01086 (argH), as in step 3 of module M00844.
Step 6: L-Arginine => CO2 + Ammonia. Reaction R13308. No gene is listed for this step.

Further reactions
  N-Acetyl-L-citrulline => L-Citrulline. N-Acetyl-L-citrulline + H2O <=> Acetate + L-Citrulline (R09107, EC 3.5.1.16). Catalysed by acetylornithine deacetylase: yodQ.
  L-Arginine => L-Ornithine + Urea. L-Arginine + H2O <=> L-Ornithine + Urea (R00551, EC 3.5.3.1). Catalysed by arginase: rocF (BL01739), BL02695, BL02698.
  L-Glutamate <=> Ammonia. L-Glutamate + NAD+ + H2O <=> 2-Oxoglutarate + Ammonia + NADH + H+ (R00243, EC 1.4.1.2). Catalysed by glutamate dehydrogenase: gudB (BL02226).
  Ammonia <=> Carbamoyl phosphate. ATP + Ammonia + HCO3- <=> ADP + Carbamoyl phosphate + H2O (R00150, EC 2.7.2.2). Catalysed by carbamate kinase: arcC (BL01916), BL01102.
  L-Glutamate <=> Ammonia. L-Glutamate + NADP+ + H2O <=> 2-Oxoglutarate + Ammonia + NADPH + H+ (R00248, EC 1.4.1.4). Catalysed by glutamate dehydrogenase (NADP+): rocG (BL00756).
  L-Arginine <=> L-Citrulline. L-Arginine + H2O <=> L-Citrulline + Ammonia (R00552, EC 3.5.3.6). Catalysed by arginine deiminase: arcA (BL01912).
  L-Arginine <=> L-Citrulline. 2 L-Arginine + 3 Reduced flavodoxin + 4 Oxygen <=> 2 L-Citrulline + 2 Nitric oxide + 3 Oxidized flavodoxin + 4 H2O (R11711, EC 1.14.14.47). Catalysed by nitric-oxide synthase, bacterial: nos (BL03064).
  L-Glutamine => Ammonia. L-Glutamine + H2O <=> L-Glutamate + Ammonia (R00256, EC 3.5.1.2, 6.3.5.5). Catalysed by glutaminase: glsA (BL01786), ylaM (BL02973); carbamoyl-phosphate synthase large subunit: pyrAB, carB; carbamoyl-phosphate synthase small subunit: pyrAA, carA; phosphoribosylformylglycinamidine synthase subunit PurQ / glutaminase: purQ (BL01481).
  2-Oxoglutarate => L-Glutamate. L-Aspartate + 2-Oxoglutarate <=> Oxaloacetate + L-Glutamate (R00355, EC 2.6.1.1). Catalysed by aspartate aminotransferase: aspB (BL02746).

Compounds on the reference map, across all species
CO2; Ammonia; L-Glutamate; 2-Oxoglutarate; L-Aspartate; L-Arginine; L-Glutamine; L-Ornithine; Urea; Fumarate; Carbamoyl phosphate; L-Citrulline; N-Acetylornithine; N-Acetyl-L-glutamate; Urea-1-carboxylate; N-Acetyl-L-glutamate 5-semialdehyde; N-(L-Arginino)succinate; N-Acetyl-L-glutamate 5-phosphate; N-Acetyl-L-citrulline; LysW-L-glutamate; LysW-L-glutamyl 5-phosphate; LysW-L-glutamate 5-semialdehyde; LysW-L-ornithine

Modules complete in this genome
  Ornithine biosynthesis, glutamate => ornithine (M00028)
  Arginine biosynthesis, ornithine => arginine (M00844)

Related pathways
  Citrate cycle (TCA cycle); Pyrimidine metabolism; Alanine, aspartate and glutamate metabolism; Arginine and proline metabolism; D-Amino acid metabolism; Nitrogen metabolism
